Gut microbiome atlas model msp_0750: Porphyrin and chlorophyll metabolism
Organism: unclassified Lachnoclostridium (metagenomic species pangenome msp_0750)
38 reactions.
The model file names no subsystems; reactions are grouped by the subsystem or pathway that their identifiers have in BiGG, VMH, KEGG or MetaCyc, so a group may be only a fragment of its pathway.

reaction | equation | compartment | EC | gene rule | PMID
5-Aminolevulinate hydro-lyase(adding 5-aminolevulinate and | 2 5-Aminolevulinate -> 2 H2O + H+ + Porphobilinogen | cytosol | 4.2.1.24 | - | -
Porphobilinogen ammonia-lyase (polymerizing) | H2O + 4 Porphobilinogen -> 4 NH3 + Hydroxymethylbilane | cytosol | 2.5.1.61, 4.3.1.8 | - | -
Hydroxymethylbilane hydro-lyase(cyclizing) | Hydroxymethylbilane <-> H2O + UroporphyrinogenIII | cytosol | 4.2.1.75 | - | -
S-Adenosyl-L-methionine:uroporphyrin-III C-methyltransferase | 2 S-Adenosyl-L-methionine + UroporphyrinogenIII <-> 2 S-Adenosyl-homocysteine + 2 H+ + Precorrin 2 | cytosol | 2.1.1.107 | - | -
S-Adenosyl-L-methionine:precorrin-4 C20-methyltransferase | S-Adenosyl-L-methionine + H+ + Precorrin 2 <-> S-Adenosyl-homocysteine + Precorrin 3A | cytosol | 2.1.1.130 | - | -
S-Adenosyl-L-methionine:1-precorrin-6Y C5,15-methyltransferase | 2 S-Adenosyl-L-methionine + Precorrin 6B <-> CO2 + 2 S-Adenosyl-homocysteine + 2 H+ + Precorrin 8 | cytosol | 2.1.1.132 | - | -
S-Adenosyl-L-methionine:precorrin-3B C17-methyltransferase | S-Adenosyl-L-methionine + Precorrin 3B <-> S-Adenosyl-homocysteine + 2 H+ + Precorrin 4 | cytosol | 2.1.1.131 | - | -
S-adenosyl-L-methionine:precorrin-4 C11 methyltransferase | S-Adenosyl-L-methionine + Precorrin 4 <-> S-Adenosyl-homocysteine + H+ + Precorrin 5 | cytosol | 2.1.1.133 | - | -
precorrin-3B C17-methyltransferase | S-Adenosyl-L-methionine + Cobalt-precorrin 3 <-> S-Adenosyl-homocysteine + H+ + Cobalt-precorrin 4 | cytosol | 2.1.1.131 | - | -
cobalt-precorrin-4 methyltransferase | S-Adenosyl-L-methionine + Cobalt-precorrin 4 <-> S-Adenosyl-homocysteine + Cobalt-precorrin 5 | cytosol | 2.1.1.133 | - | -
rxn07587 | S-Adenosyl-homocysteine + H+ + Cobalt-precorrin 6 -> S-Adenosyl-L-methionine + Cobalt-precorrin 5B | cytosol | 2.1.1.195 | - | -
coproporphyrinogen-III:S-adenosyl-L-methionine | 2 S-Adenosyl-L-methionine + CoproporphyrinogenIII <-> 2 CO2 + 2 L-Methionine + ProtoporphyrinogenIX + 2 5'-Deoxyadenosine | cytosol | 1.3.99.22 | - | -
S-adenosyl-L-methionine:cobalt-factor-II C20-methyltransferase | S-Adenosyl-L-methionine + Cobalt-precorrin 2 <-> S-Adenosyl-homocysteine + Cobalt-factor III | cytosol | 2.1.1.151 | - | -
rxn07588 | S-Adenosyl-homocysteine + H+ + Cobalt-precorrin 7 -> S-Adenosyl-L-methionine + Cobalt-precorrin 6B | cytosol | 2.1.1.-, 2.1.1.132 | - | -
precorrin-6A reductase | NADPH + H+ + Cobalt-precorrin 6 <-> NADP + Cobalt-precorrin 6B | cytosol | 1.3.1.54 | - | -
rxn07586 | H+ + Acetaldehyde + Cobalt-precorrin 5B -> H2O + Cobalt-precorrin 5 | cytosol | 3.7.1.12 | - | -
Precorrin 8X 11,12-methylmutase | H+ + Precorrin 8 <-> Hydrogenobyrinate | cytosol | 5.4.1.2 | - | -
rxn06887 | 2 H2O + 2 ATP + 2 L-Glutamine + Hydrogenobyrinate <-> 2 ADP + 2 Phosphate + 2 L-Glutamate + 2 H+ + Hydrogenobyrinate diamide | cytosol | 6.3.5.9 | - | -
adenosylcobyric acid synthase (glutamine-hydrolysing) | 4 H2O + 4 ATP + 4 L-Glutamine + Adenosyl cobyrinate diamide <-> 4 ADP + 4 Phosphate + 4 L-Glutamate + 4 H+ + Adenosylcobyric acid | cytosol | 6.3.5.10 | - | -
L-Glutamate:tRNA(Glu) ligase (AMP-forming) | ATP + L-Glutamate + H+ + tRNA-Glu -> PPi + AMP + L-Glutamyl-tRNA-Glu | cytosol | 6.1.1.17, 6.1.1.24 | - | -
L-glutamate-semialdehyde: NADP+ | NADPH + H+ + L-Glutamyl-tRNA-Glu <-> NADP + L-Glutamate1-semialdehyde + tRNA-Glu | cytosol | 1.2.1.70 | - | -
(S)-4-Amino-5-oxopentanoate 4,5-aminomutase | 5-Aminolevulinate <-> L-Glutamate1-semialdehyde | cytosol | 5.4.3.8 | - | -
rxn06979 | 2 H2O + 2 ATP + 2 L-Glutamine + Cobyrinate <-> 2 ADP + 2 Phosphate + 2 L-Glutamate + 2 H+ + Cob(II)yrinate diamide | cytosol | 6.3.1.- | - | -
Uroporphyrinogen-III carboxy-lyase | 4 H+ + UroporphyrinogenIII <-> 4 CO2 + CoproporphyrinogenIII | cytosol | 4.1.1.37 | - | -
S-Adenosyl-L-methionine:uroporphyrin-III C-methyltransferase | 2 H+ + Siroheme -> Sirohydrochlorin + Fe2+ | cytosol | 4.99.1.4 | - | -
S-Adenosyl-L-methionine:uroporphyrin-III C-methyltransferase | NADH + H+ + Sirohydrochlorin -> NAD + Precorrin 2 | cytosol | 1.3.1.76, 2.1.1.107 | - | -
Protoporphyrin ferro-lyase | Protoporphyrin + Fe2+ -> Heme + 2 H+ | cytosol | 4.99.1.1 | - | -
Nicotinate-nucleotide:dimethylbenzimidazole | Nicotinate ribonucleotide + Dimethylbenzimidazole <-> H+ + Niacin + alpha-Ribazole 5'-phosphate | cytosol | 2.4.2.21 | - | -
alpha-ribazole 5-phosphate phosphatase | H2O + alpha-Ribazole 5'-phosphate -> Phosphate + H+ + alpha-Ribazole | cytosol | 3.1.3.73 | - | -
Adenosylcobalamin 5'-phosphate synthase | alpha-Ribazole + Adenosylcobinamide-GDP <-> GMP + Calomide | cytosol | 2.7.8.26 | - | -
cob(I)alamin adenosyltransferase | ATP + Cbl <-> Calomide + Triphosphate | cytosol | 2.5.1.17 | - | -
ATP:cob(I)yrinic acid-a,c-diamide Cobeta-adenosyltransferase | Triphosphate + Adenosyl cobyrinate diamide -> ATP + Cob(I)yrinate diamide | cytosol | 2.5.1.17 | - | -
ATP:cobinamide Cobeta-adenosyltransferase | Triphosphate + Adenosyl cobinamide -> ATP + Cobinamide | cytosol | 2.5.1.17 | - | -
Uroporphyrinogen I carboxy-lyase | 4 H+ + UroporphyrinogenI <-> 4 CO2 + CoproporphyrinogenI | cytosol | 4.1.1.37 | - | -
precorrin-6Y:NADP+ oxidoreductase | NADP + Precorrin 6B <-> NADPH + H+ + Precorrin 6A | cytosol | 1.3.1.54 | - | -
sirohydrochlorin cobalt-lyase | Cobalt-precorrin 2 -> 2 H+ + Co2+ + Sirohydrochlorin | cytosol | 4.99.1.3 | - | -
precorrin-8X methylmutase | Cobalt-precorrin 8 <-> Cobyrinate | cytosol | 5.4.1.2 | - | -
L-threonine-O-3-phosphate carboxy-lyase | H+ + L-Threonine phosphate -> CO2 + (R)-1-Aminopropan-2-yl phosphate | cytosol | 4.1.1.81 | - | -